Organism: Methylocapsa palsarum. Proteins placed by automatic annotation (unreviewed entries).

Sub-pathway: formate from formaldehyde (H(4)MPT route)
Step 3 of 5: methenyltetrahydromethanopterin cyclohydrolase (EC 3.5.4.27). Genes: mch (SAMN05444581_10188, A0A1I3VVN4)
  5,10-methenyl-5,6,7,8-tetrahydromethanopterin + H2O = N(5)-formyl-5,6,7,8-tetrahydromethanopterin + H(+) [RHEA:19053]
Step 4 of 5: formylmethanofuran--tetrahydromethanopterin N-formyltransferase (EC 2.3.1.101). Genes: ffsA (SAMN05444581_101105, A0A1I3VU50)
  N-formylmethanofuran + 5,6,7,8-tetrahydromethanopterin + H(+) = N(5)-formyl-5,6,7,8-tetrahydromethanopterin + methanofuran [RHEA:18061]

Pathway: formaldehyde degradation (one-carbon metabolism) in Methylocapsa palsarum.
